Carbohydrate metabolism > nucleotide sugar biosynthesis > UDP-N-acetylglucosamine biosynthesis > salvage biosynthesis
Oryza brachyantha, MapMan bin assignment (PLAZA 5.0)

Identifier: 3.13.9.2
Parent bin: Carbohydrate metabolism > nucleotide sugar biosynthesis > UDP-N-acetylglucosamine biosynthesis
Child terms with annotated genes: Carbohydrate metabolism > nucleotide sugar biosynthesis > UDP-N-acetylglucosamine biosynthesis > salvage biosynthesis > N-acetylglucosamine kinase (2)

Carbohydrate metabolism > nucleotide sugar biosynthesis > UDP-N-acetylglucosamine biosynthesis > salvage biosynthesis > N-acetylglucosamine kinase (2):
- LOC102706668 (N-acetyl-D-glucosamine kinase-like)
- LOC102700827 (N-acetyl-D-glucosamine kinase-like)
